Methane metabolism in Aeromonas bestiarum
Subsystem of Aeromonas_bestiarum_S6_bc6_testmultiplegenomes (TheMEMOLab/SalmonMicrobialGenomeAtlas_SMGA), a genome-scale metabolic model of Aeromonas bestiarum. It holds 3 reactions and 2 genes.

1. Coenzyme F420 hydrogenase
   Coenzyme F420 [cytosol] + Hydrogen [cytosol] + 2 H+ [cytosol] => Reduced coenzyme F420 [cytosol] + 2 H+ [extracellular space]
   Genes: Aeromonas_bestiarum_S6_bc6__testmultiplegenomes.RAST.CDS.397

2. formaldehyde dehydrogenase, EC 1.1.1, 1.1.1.284
   hydroxymethylglutathione + NAD+ <=> S-formylglutathionate(1-) + H+ + NADH  (cytosol)
   Genes: Aeromonas_bestiarum_S6_bc6__testmultiplegenomes.RAST.CDS.3778

3. S-(hydroxymethyl)glutathione:NADP+ oxidoreductase
   S-(hydroxymethyl)glutathione(1-) + NADP+ <=> S-formylglutathionate(1-) + H+ + NADPH  (cytosol)
   Genes: Aeromonas_bestiarum_S6_bc6__testmultiplegenomes.RAST.CDS.3778

Genes: Aeromonas_bestiarum_S6_bc6__testmultiplegenomes.RAST.CDS.397, Aeromonas_bestiarum_S6_bc6__testmultiplegenomes.RAST.CDS.3778